L-phenylalanine biosynthesis in Aliikangiella marina

Class: Amino-acid biosynthesis. Proteins placed by automatic annotation (unreviewed entries).

Sub-pathway: phenylpyruvate from prephenate
Step 1 of 1: prephenate dehydratase (EC 4.2.1.51); chorismate mutase (EC 5.4.99.5). Genes: pheA (FLL45_00890, A0A545TH48)
  prephenate + H(+) = 3-phenylpyruvate + CO2 + H2O [RHEA:21648]
  chorismate = prephenate [RHEA:13897]
